A KEGG organism pathway
Organism: Cohnella herbarum (Prokaryotes > Bacteria > Bacilli > Cohnella)
Genes are placed on KEGG's reference pathway by orthology. The organism may not use every step.

[Genes]
  xth (HH215_24930): exodeoxyribonuclease III [K01142; EC 3.1.11.2]
  HH215_04660: deoxyribonuclease IV [K01151; EC 3.1.21.2]
  HH215_22365: deoxyribonuclease IV [K01151; EC 3.1.21.2]
  HH215_32375: deoxyribonuclease IV [K01151; EC 3.1.21.2]
  HH215_07730: DNA-3-methyladenine glycosylase 2 family protein [K01247; EC 3.2.2.21]
  ligA (HH215_19480): NAD-dependent DNA ligase LigA [K01972; EC 6.5.1.2]
  polA (HH215_12535): DNA polymerase I [K02335; EC 2.7.7.7]
  mutY (HH215_17570): A/G-specific adenine glycosylase [K03575; EC 3.2.2.31]
  HH215_10420: uracil-DNA glycosylase [K03648; EC 3.2.2.27]
  mutM (HH215_04655): bifunctional DNA-formamidopyrimidine glycosylase/DNA-(apurinic or apyrimidinic site) lyase [K10563; EC 3.2.2.23, 4.2.99.18]
  mutM (HH215_12530): DNA-formamidopyrimidine glycosylase [K10563; EC 3.2.2.23, 4.2.99.18]
  nth (HH215_04290): endonuclease III [K10773; EC 3.2.2.-, 4.2.99.18]

The pathway described above: Base excision repair - Cohnella herbarum
KEGG pathway cheb03410
Class: Genetic Information Processing > Replication and repair
